2742601.4 (emmamglass/ProbioticsAndWomensHealth): genome-scale metabolic model of Limosilactobacillus portuensis
File 2742601.4.sbml in the GitHub repository emmamglass/ProbioticsAndWomensHealth.

The model has 870 reactions, 973 metabolites and 593 genes. Metabolites by compartment: cytosol 924, extracellular 49.
The model file names no subsystems; reactions are grouped by the subsystem or pathway that their identifiers have in BiGG, VMH, KEGG or MetaCyc, so a group may be only a fragment of its pathway.

Subsystems (reactions, genes):
- Reactions with no subsystem: 101, 97
- Purine metabolism: 79, 80
- Exchange and demand reactions: 50, 0
- Pyrimidine metabolism: 43, 41
- Fatty acid biosynthesis: 42, 16
- Transport: 42, 0
- Cysteine and methionine metabolism: 24, 29
- Glycolysis / Gluconeogenesis: 20, 33
- Arginine and proline metabolism: 17, 18
- Galactose metabolism: 17, 16
- Pentose phosphate pathway: 16, 22
- Ubiquinone and other terpenoid-quinone biosynthesis: 16, 17
- Fatty acid elongation: 15, 3
- Alanine, aspartate and glutamate metabolism: 14, 19
- One carbon pool by folate: 14, 10
- Terpenoid backbone biosynthesis: 13, 11
- Nicotinate and nicotinamide metabolism: 13, 17
- Lysine biosynthesis: 12, 24
- Amino sugar and nucleotide sugar metabolism: 12, 12
- Porphyrin and chlorophyll metabolism: 12, 14
- Glycine, serine and threonine metabolism: 11, 14
- Glycerophospholipid metabolism: 10, 10
- Starch and sucrose metabolism: 10, 10
- Phenylalanine metabolism: 10, 15
- Pantothenate and CoA biosynthesis: 9, 7
- Valine, leucine and isoleucine degradation: 9, 3
- Thiamine metabolism: 8, 14
- Glycerolipid metabolism: 8, 15
- Folate biosynthesis: 8, 5
- Chlorocyclohexane and chlorobenzene degradation: 8, 5
- Peptidoglycan biosynthesis: 7, 8
- Selenocompound metabolism: 7, 20
- Benzoate degradation: 7, 8
- Riboflavin metabolism: 6, 10
- Drug metabolism - other enzymes: 6, 6
- Pyruvate metabolism: 6, 10
- Phenylalanine, tyrosine and tryptophan biosynthesis: 6, 11
- Fructose and mannose metabolism: 5, 7
- Butanoate metabolism: 5, 3
- Aminobenzoate degradation: 5, 7
- Steroid hormone biosynthesis: 5, 3
- D-Glutamine and D-glutamate metabolism: 4, 5
- Propanoate metabolism: 4, 9
- Glutathione metabolism: 4, 6
- Primary bile acid biosynthesis: 4, 4
- Fatty Acid Degradation: 4, 9
- Nitrogen metabolism: 4, 7
- Streptomycin biosynthesis: 4, 4
- Toluene degradation: 4, 3
- Drug metabolism - cytochrome P450: 3, 5
- Tyrosine metabolism: 3, 7
- Inositol phosphate metabolism: 3, 2
- beta-Alanine metabolism: 3, 3
- Biotin metabolism: 3, 2
- Sphingolipid metabolism: 3, 6
- Glyoxylate and dicarboxylate metabolism: 3, 5
- Fluorobenzoate degradation: 3, 3
- D-Alanine metabolism: 3, 4
- Xylene degradation: 3, 2
- Butirosin and neomycin biosynthesis: 2, 3
- Pentose and glucuronate interconversions: 2, 2
- Taurine and hypotaurine metabolism: 2, 3
- Carbon fixation in photosynthetic organisms: 2, 2
- Vitamin B6 metabolism: 2, 3
- Phosphonate and phosphinate metabolism: 2, 3
- Chloroalkane and chloroalkene degradation: 2, 7
- Naphthalene degradation: 2, 6
- Valine, leucine and isoleucine biosynthesis: 2, 2
- Citrate cycle (TCA cycle): 2, 2
- Lipoic acid metabolism: 2, 3
- Tryptophan metabolism: 2, 4
- Methane metabolism: 2, 3
- Styrene degradation: 2, 4
- Histidine metabolism: 2, 2
- Aminoacyl-tRNA biosynthesis: 2, 4
- Cyanoamino acid metabolism: 2, 1
- Lipopolysaccharide biosynthesis: 2, 2
- Ascorbate and aldarate metabolism: 2, 1
- archaetidylserine and archaetidylethanolamine biosynthesis: 2, 0
- pyoverdine I biosynthesis: 2, 0
- capsaicin biosynthesis: 2, 0
- Lysine degradation: 1, 1
- molybdenum cofactor biosynthesis: 1, 3
- Biosynthesis of ansamycins: 1, 1
- glycerol degradation V: 1, 1
- Metabolism of xenobiotics by cytochrome P450: 1, 5
- Retinol metabolism: 1, 5
- S-methyl-5'-thioadenosine degradation III: 1, 1
- Geraniol degradation: 1, 1
- lactose degradation II: 1, 4
- acetyl-CoA fermentation to butanoate II: 1, 3
- superpathway of seleno-compound metabolism: 1, 1
- pyruvate fermentation to acetate and lactate I: 1, 4
- Synthesis and degradation of ketone bodies: 1, 1
- Sulfur metabolism: 1, 3
- cyanate degradation: 1, 1
- Biosynthesis of unsaturated fatty acids: 1, 4
- superpathway of cytosolic glycolysis (plants), pyruvate dehydrogenase and TCA cycle: 1, 1
- unsaturated, even numbered fatty acid beta-oxidation: 1, 1
- Limonene and pinene degradation: 1, 1
- Caprolactam degradation: 1, 1
- Glycosphingolipid biosynthesis - ganglio series: 1, 1
- Phenylpropanoid biosynthesis: 1, 1
- L-lysine biosynthesis I: 1, 0
- Bisphenol degradation: 1, 0
- nitrate reduction I (denitrification): 1, 0
- nitrate reduction II (assimilatory): 1, 0
- suberin monomers biosynthesis: 1, 0
- poly(ribitol phosphate) wall teichoic acid biosynthesis I (B. subtilis): 1, 0
- enterobacterial common antigen biosynthesis: 1, 0
- iron reduction and absorption: 1, 0
- L-methionine biosynthesis IV (archaea): 1, 0
- rubber biosynthesis: 1, 0
- 4-aminophenol degradation: 1, 0
- 1,3-propanediol biosynthesis (engineered): 1, 0
- hydrogen production I: 1, 0
- nitrite-dependent anaerobic methane oxidation: 1, 0

Biomass reaction Biomass Reaction: 0.4 Protein biosynthesis + 0.15 RNA transcription + 0.05 DNA replication + 0.05 Lipid + 0.2 Cell Wall polymer + 0.2 Cofactor Pool + 20 H2O + 20 ATP => Biomass + 20 ADP + 20 Phosphate